A KEGG organism pathway
Organism: Sphingomonas sp. KC8 (Prokaryotes > Bacteria > Alphaproteobacteria > Sphingomonas)
Genes are placed on KEGG's reference pathway by orthology. The organism may not use every step.

## Reactions
- epsilon-Caprolactone => 6-Hydroxyhexanoic acid. epsilon-Caprolactone + H2O <=> 6-Hydroxyhexanoic acid (R03751, EC 3.1.1.17). Catalysed by gluconolactonase: KC8_06410.
- 5-Carboxy-2-pentenoyl-CoA => (3S)-3-Hydroxyadipyl-CoA. 5-Carboxy-2-pentenoyl-CoA + H2O <=> (3S)-3-Hydroxyadipyl-CoA (R06942, EC 4.2.1.17). Catalysed by enoyl-CoA hydratase: KC8_11435; 3-hydroxyacyl-CoA dehydrogenase / enoyl-CoA hydratase / 3-hydroxybutyryl-CoA epimerase: KC8_06305.
- (3S)-3-Hydroxyadipyl-CoA => 3-Oxoadipyl-CoA. (3S)-3-Hydroxyadipyl-CoA + NAD+ <=> 3-Oxoadipyl-CoA + NADH + H+ (R06941, EC 1.1.1.35). Catalysed by 3-hydroxyacyl-CoA dehydrogenase / enoyl-CoA hydratase / 3-hydroxybutyryl-CoA epimerase: KC8_06305.

Name of this pathway: Caprolactam degradation - Sphingomonas sp. KC8
KEGG pathway spkc00930
Class: Metabolism > Xenobiotics biodegradation and metabolism
